# Streptomycin biosynthesis - Beijerinckia indica
KEGG pathway bid00521
Organism: Beijerinckia indica (Prokaryotes > Bacteria > Alphaproteobacteria > Beijerinckia)
Genes are placed on KEGG's reference pathway by orthology. The organism may not use every step.
Class: Metabolism > Biosynthesis of other secondary metabolites

dTDP-L-Rha biosynthesis, Glc-1P => dTDP-L-Rha (module M00793, complete in this genome)
(1) D-Glucose 1-phosphate => dTDP-glucose. dTTP + D-Glucose 1-phosphate <=> Diphosphate + dTDP-glucose (R02328, EC 2.7.7.24). Catalysed by glucose-1-phosphate thymidylyltransferase: Bind_0210.
(2) dTDP-glucose => dTDP-4-oxo-6-deoxy-D-glucose. dTDP-glucose <=> dTDP-4-oxo-6-deoxy-D-glucose + H2O (R06513, EC 4.2.1.46). Catalysed by dTDP-glucose 4,6-dehydratase: Bind_3502.
(3) dTDP-4-oxo-6-deoxy-D-glucose <=> dTDP-4-dehydro-beta-L-rhamnose (R06514, EC 5.1.3.13). Catalysed by dTDP-4-dehydrorhamnose 3,5-epimerase: Bind_3503.
(4) dTDP-4-dehydro-beta-L-rhamnose => dTDP-L-rhamnose. dTDP-L-rhamnose + NADP+ <=> dTDP-4-dehydro-beta-L-rhamnose + NADPH + H+ (R02777, EC 1.1.1.133). Catalysed by dTDP-4-dehydrorhamnose reductase: Bind_3501.

Further reactions
D-Glucose 1-phosphate <=> D-Glucose 6-phosphate (R08639, EC 5.4.2.2). Catalysed by phosphomannomutase / phosphoglucomutase: Bind_3580.
1D-myo-Inositol 3-phosphate => myo-Inositol. 1D-myo-Inositol 3-phosphate + H2O <=> myo-Inositol + Orthophosphate (R01187, EC 3.1.3.25). Catalysed by myo-inositol-1(or 4)-monophosphatase: Bind_0915, Bind_3216.
myo-Inositol => 2,4,6/3,5-Pentahydroxycyclohexanone. myo-Inositol + NAD+ <=> 2,4,6/3,5-Pentahydroxycyclohexanone + NADH + H+ (R01183, EC 1.1.1.18). Catalysed by myo-inositol 2-dehydrogenase / D-chiro-inositol 1-dehydrogenase: Bind_2828.
D-Glucose => D-Glucose 6-phosphate. ATP + D-Glucose <=> ADP + D-Glucose 6-phosphate (R00299, EC 2.7.1.2). Catalysed by glucokinase: Bind_2915, Bind_3293.

Modules complete in this genome
dTDP-L-Rha biosynthesis, Glc-1P => dTDP-L-Rha (M00793)
